Base excision repair - Cellulomonas dongxiuzhuiae
KEGG pathway cdon03410
Organism: Cellulomonas dongxiuzhuiae (Prokaryotes > Bacteria > Actinomycetota > Cellulomonas)
The steps and any description are KEGG's general ones. This genome's genes are matched to them by orthology.
Only part of this genome's gene assignments is listed here.
Class: Genetic Information Processing > Replication and repair

[Genes]
- xth (KKR89_02825): exodeoxyribonuclease III [K01142; EC 3.1.11.2]
- KKR89_12485: endonuclease/exonuclease/phosphatase family protein [K01142; EC 3.1.11.2]
- KKR89_03385: deoxyribonuclease IV [K01151; EC 3.1.21.2]
- KKR89_00505: DNA-3-methyladenine glycosylase I [K01246; EC 3.2.2.20]
- KKR89_12155: AlkA protein [K01247; EC 3.2.2.21]
- polA (KKR89_09870): DNA polymerase I [K02335; EC 2.7.7.7]
- KKR89_02900: A/G-specific adenine glycosylase [K03575; EC 3.2.2.31]
- KKR89_03430: uracil-DNA glycosylase [K03648; EC 3.2.2.27]
- KKR89_08040: DNA-3-methyladenine glycosylase [K03652; EC 3.2.2.21]
- KKR89_07505: Fpg/Nei family DNA glycosylase [K05522; EC 3.2.2.-, 4.2.99.18]
- KKR89_15915: Fpg/Nei family DNA glycosylase [K05522; EC 3.2.2.-, 4.2.99.18]
- KKR89_07345: Fpg/Nei family DNA glycosylase [K10563; EC 3.2.2.23, 4.2.99.18]
- mutM (KKR89_11485): bifunctional DNA-formamidopyrimidine glycosylase/DNA-(apurinic or apyrimidinic site) lyase [K10563; EC 3.2.2.23, 4.2.99.18]
- nth (KKR89_15525): endonuclease III [K10773; EC 3.2.2.-, 4.2.99.18]
- KKR89_16310: uracil-DNA glycosylase [K21929; EC 3.2.2.27]
